Pathway: alpha-Linolenic acid metabolism - Mycolicibacterium insubricum
KEGG pathway mij00592
Organism: Mycolicibacterium insubricum (Prokaryotes > Bacteria > Actinomycetota > Mycolicibacterium)
Projected from a reference pathway through KEGG orthologs, so not all of it need apply to this organism.
Class: Metabolism > Lipid metabolism

## Reactions
* OPC8-CoA => trans-2-Enoyl-OPC8-CoA. OPC8-CoA + FAD <=> trans-2-Enoyl-OPC8-CoA + FADH2 (R07888, EC 1.3.3.6). Catalysed by acyl-CoA oxidase: MINS_32860.
* 3-Oxo-OPC8-CoA => OPC6-CoA. OPC6-CoA + Acetyl-CoA <=> CoA + 3-Oxo-OPC8-CoA (R07891, EC 2.3.1.16). Catalysed by acetyl-CoA acyltransferase: MINS_00300, fadA6 (MINS_00430), MINS_30960, MINS_35890, ltp1 (MINS_38930).
* OPC6-CoA => trans-2-Enoyl-OPC6-CoA. OPC6-CoA + FAD <=> trans-2-Enoyl-OPC6-CoA + FADH2 (R07892, EC 1.3.3.6). Catalysed by acyl-CoA oxidase: MINS_32860.
* 3-Oxo-OPC6-CoA => OPC4-CoA. OPC4-CoA + Acetyl-CoA <=> CoA + 3-Oxo-OPC6-CoA (R07895, EC 2.3.1.16). Catalysed by acetyl-CoA acyltransferase: MINS_00300, fadA6, MINS_30960, MINS_35890, ltp1.
* OPC4-CoA => trans-2-Enoyl-OPC4-CoA. OPC4-CoA + FAD <=> trans-2-Enoyl-OPC4-CoA + FADH2 (R07896, EC 1.3.3.6). Catalysed by acyl-CoA oxidase: MINS_32860.
* 3-Oxo-OPC4-CoA => (+)-7-Isojasmonic acid CoA. (+)-7-Isojasmonic acid CoA + Acetyl-CoA <=> CoA + 3-Oxo-OPC4-CoA (R07899, EC 2.3.1.16). Catalysed by acetyl-CoA acyltransferase: MINS_00300, fadA6, MINS_30960, MINS_35890, ltp1.
